Organism: Petunia axillaris
Source: MapMan bin assignment (PLAZA 5.0)

Scaffold nucleoporin (1):
Peaxi162Scf01211g00016

Scaffold nucleoporin (1):
Peaxi162Scf00684g00023

Scaffold nucleoporin (5):
Peaxi162Scf00047g00710, Peaxi162Scf00376g00816, Peaxi162Scf01152g00010, Peaxi162Scf01152g00113, Peaxi162Scf01391g00116

Scaffold nucleoporin (1):
Peaxi162Scf01006g00315

MapMan bin: Protein translocation > nucleus > nucleocytoplasmic transport > nuclear pore complex (NPC) > inner ring
Identifier: 23.5.1.1.2
Parent bin: Protein translocation > nucleus > nucleocytoplasmic transport > nuclear pore complex (NPC)
Child terms with annotated genes: Protein translocation > nucleus > nucleocytoplasmic transport > nuclear pore complex (NPC) > inner ring > scaffold nucleoporin (NUP205) (1); Protein translocation > nucleus > nucleocytoplasmic transport > nuclear pore complex (NPC) > inner ring > scaffold nucleoporin (NUP188) (1); Protein translocation > nucleus > nucleocytoplasmic transport > nuclear pore complex (NPC) > inner ring > scaffold nucleoporin (NUP155) (5); Protein translocation > nucleus > nucleocytoplasmic transport > nuclear pore complex (NPC) > inner ring > scaffold nucleoporin (CPR5) (1)
